# Phytohormone action > abscisic acid > perception and signalling

Organism: Coffea canephora
Source: MapMan bin assignment (PLAZA 5.0)

Phytohormone action > abscisic acid > perception and signalling > receptor activities (18):
- Cc08_g10450
- Cc11_g08320
- Cc02_g00100
- Cc02_g15060
- Cc08_g15960
- Cc02_g01800
- Cc02_g00110
- Cc08_g11010
- Cc02_g39180
- Cc01_g07830
- Cc02_g05990
- Cc08_g02750
- Cc04_g06270
- Cc04_g01620
- Cc00_g17440
- Cc00_g23730
- Cc07_g08010
- Cc06_g11740

Phytohormone action > abscisic acid > perception and signalling > signal transducer (AIP2) (1):
- Cc08_g07820

Phytohormone action > abscisic acid > perception and signalling > signal transducer (RHA2) (1):
- Cc11_g09360

Phytohormone action > abscisic acid > perception and signalling > signal transducer (KEG) (1):
Cc00_g09560

Phytohormone action > abscisic acid > perception and signalling > signal transducer (SDIR1) (1):
Cc02_g07580

Phytohormone action > abscisic acid > perception and signalling > perception modulator (ABAR) (1):
Cc06_g17100

Phytohormone action > abscisic acid > perception and signalling > perception modulator (SOAR) (1):
Cc08_g08020

Identifier: 11.1.2
Parent bin: Phytohormone action > abscisic acid
Child terms with annotated genes: Phytohormone action > abscisic acid > perception and signalling > receptor activities (18); Phytohormone action > abscisic acid > perception and signalling > signal transducer (AIP2) (1); Phytohormone action > abscisic acid > perception and signalling > signal transducer (RHA2) (1); Phytohormone action > abscisic acid > perception and signalling > signal transducer (KEG) (1); Phytohormone action > abscisic acid > perception and signalling > signal transducer (SDIR1) (1); Phytohormone action > abscisic acid > perception and signalling > perception modulator (ABAR) (1); Phytohormone action > abscisic acid > perception and signalling > perception modulator (SOAR) (1)
